UDP-alpha-D-xylose biosynthesis in Anopheles stephensi

Class: Nucleotide-sugar biosynthesis. Proteins placed by automatic annotation (unreviewed entries).

Sub-pathway: UDP-alpha-D-xylose from UDP-alpha-D-glucuronate
Step 1 of 1: UDP-glucuronate decarboxylase (EC 4.1.1.35). Genes: ASTEI00761 (A0A182XX25)
  UDP-alpha-D-glucuronate + H(+) = UDP-alpha-D-xylose + CO2 [RHEA:23916]
